Pyrimidine salvage in Bulleidia zg-1006

Genome GCF_016812035.1 (Erysipelotrichia); 7 of 11 orthologous groups present.

- Cdd, Cytidine deaminase (COG0295; EC 3.5.4.5): JOS54_RS03985 (WP_203244346.1, 134 aa)
  (1) cytidine + H2O + H(+) = uridine + NH4(+). (2) 2'-deoxycytidine + H2O + H(+) = 2'-deoxyuridine + NH4(+)
- Upp, Uracil phosphoribosyltransferase (COG0035; EC 2.4.2.9): JOS54_RS01425 (WP_203245301.1, 206 aa)
  UMP + diphosphate = 5-phospho-alpha-D-ribose 1-diphosphate + uracil
- PyrR, Uracil phosphoribosyltransferase (COG2065; EC 2.4.2.9): JOS54_RS01540 (WP_203245323.1, 180 aa)
  UMP + diphosphate = 5-phospho-alpha-D-ribose 1-diphosphate + uracil
- Udk, Uridine kinase (COG0572; EC 2.7.1.48): JOS54_RS03320 (WP_203245651.1, 210 aa)
  (1) uridine + ATP = UMP + ADP + H(+). (2) cytidine + ATP = CMP + ADP + H(+)
- Tdk, Thymidine kinase (COG1435; EC 2.7.1.21): JOS54_RS02875 (WP_203245571.1, 189 aa)
  thymidine + ATP = dTMP + ADP + H(+)
- Udp, Uridine phosphorylase (COG2820; EC 2.4.2.3): JOS54_RS02215 (WP_203245446.1, 252 aa), JOS54_RS05135 (WP_203244553.1, 248 aa), JOS54_RS05175 (WP_203244560.1, 259 aa)
  uridine + phosphate = alpha-D-ribose 1-phosphate + uracil
- URH1, Pyrimidine-specific ribonucleoside hydrolase (COG1957; EC 3.2.2.8): JOS54_RS05100 (WP_203244546.1, 312 aa), JOS54_RS05105 (WP_203244547.1, 316 aa)
  a pyrimidine ribonucleoside + H2O = a pyrimidine nucleobase + D-ribose
Not found in this genome: SsnA (COG0402), DeoA (COG0213), NrdB (COG0208), NrdA (COG0209)
